Oxidative phosphorylation in Georgenia muralis

Class: Energy metabolism. Proteins placed by automatic annotation (unreviewed entries).

Member: cytochrome-c oxidase (EC 7.1.1.9). Genes: EDD32_3222 (A0A3N4Z974)
  4 Fe(II)-[cytochrome c] + O2 + 8 H(+)(in) = 4 Fe(III)-[cytochrome c] + 2 H2O + 4 H(+)(out) [RHEA:11436]
